MapMan bin: Cell cycle organisation > cytokinesis > phragmoplast disassembly > NACK-PQR signalling pathway > MAPK-kinase (NQK/ANQ)
Species: Triticum dicoccoides
Database: MapMan bin assignment (PLAZA 5.0)
Identifier: 13.4.4.1.3
Parent bin: Cell cycle organisation > cytokinesis > phragmoplast disassembly > NACK-PQR signalling pathway

Genes assigned to this bin (5):
LOC119287751 LOC119291785 LOC119320096 LOC119329785 TRIDC4AG055280
